Glutathione metabolism - Shinella zoogloeoides
KEGG pathway szo00480
Organism: Shinella zoogloeoides (Prokaryotes > Bacteria > Alphaproteobacteria > Shinella)
The steps and any description are KEGG's general ones. This genome's genes are matched to them by orthology.
Class: Metabolism > Metabolism of other amino acids

Glutathione biosynthesis, glutamate => glutathione (module M00118, complete in this genome):
Step 1: L-Glutamate => gamma-L-Glutamyl-L-cysteine. ATP + L-Glutamate + L-Cysteine <=> ADP + Orthophosphate + gamma-L-Glutamyl-L-cysteine (R00894, EC 6.3.2.2). Catalysed by glutamate---cysteine ligase: K8M09_03140.
Step 2: gamma-L-Glutamyl-L-cysteine => Glutathione. ATP + gamma-L-Glutamyl-L-cysteine + Glycine <=> ADP + Orthophosphate + Glutathione (R00497, EC 6.3.2.3). Catalysed by glutathione synthase: gshB (K8M09_19535).

Further reactions:
5-Oxoproline => L-Glutamate. ATP + 5-Oxoproline + 2 H2O <=> ADP + Orthophosphate + L-Glutamate (R00251, EC 3.5.2.9). Catalysed by 5-oxoprolinase (ATP-hydrolysing) subunit A: K8M09_14995, K8M09_19770.
NADPH + Glutathione disulfide => NADP+ + Glutathione. 2 Glutathione + NADP+ <=> Glutathione disulfide + NADPH + H+ (R00115, EC 1.8.1.7). Catalysed by glutathione reductase (NADPH): gor (K8M09_09140).
Glutathione => Cys-Gly + L-Glutamate. Glutathione + H2O <=> Cys-Gly + L-Glutamate (R00494, EC 3.4.19.13). Catalysed by gamma-glutamyltranspeptidase / glutathione hydrolase: ggt (K8M09_06075).
Cys-Gly => Glycine + L-Cysteine. Cys-Gly + H2O <=> L-Cysteine + Glycine (R00899, EC 3.4.11.1, 3.4.11.2). Catalysed by leucyl aminopeptidase: K8M09_05370, K8M09_19065; aminopeptidase N: pepN (K8M09_04725).
Glutathione + L-Amino acid => (5-L-Glutamyl)-L-amino acid + Cys-Gly. Glutathione + L-Amino acid <=> Cys-Gly + (5-L-Glutamyl)-L-amino acid (R01262, EC 2.3.2.2). Catalysed by gamma-glutamyltranspeptidase / glutathione hydrolase: ggt.
RX + Glutathione => R-S-Glutathione. RX + Glutathione <=> Halide + R-S-Glutathione (R03522, EC 2.5.1.18). Catalysed by glutathione S-transferase: K8M09_04125, K8M09_05480, K8M09_08940, K8M09_10970, K8M09_16135, K8M09_19485, K8M09_20270, K8M09_20725.
R-S-Glutathione => R-S-Cysteinylglycine + L-Glutamate. R-S-Glutathione + H2O <=> R-S-Cysteinylglycine + L-Glutamate (R03916, EC 2.3.2.2). Catalysed by gamma-glutamyltranspeptidase / glutathione hydrolase: ggt.
R-S-Cysteinylglycine => S-Substituted L-cysteine + Glycine. R-S-Cysteinylglycine + H2O <=> S-Substituted L-cysteine + Glycine (R04951, EC 3.4.11.1, 3.4.11.2). Catalysed by leucyl aminopeptidase: K8M09_05370, K8M09_19065; aminopeptidase N: pepN.
Glutathione <=> Cys-Gly + 5-Oxoproline (R11861, EC 4.3.2.7). Catalysed by glutathione-specific gamma-glutamylcyclotransferase: K8M09_15375.
Glutathione => Glutathione disulfide. 2 Glutathione + ROOH <=> Glutathione disulfide + H2O + ROH (R12578, EC 1.11.1.27). Catalysed by glutaredoxin/glutathione-dependent peroxiredoxin: K8M09_03815.
NADP+ => NADPH. Isocitrate + NADP+ <=> 2-Oxoglutarate + CO2 + NADPH + H+ (R00267, EC 1.1.1.42). Catalysed by isocitrate dehydrogenase: K8M09_08935.
NADP+ => NADPH. 6-Phospho-D-gluconate + NADP+ <=> D-Ribulose 5-phosphate + CO2 + NADPH + H+ (R01528, EC 1.1.1.44). Catalysed by 6-phosphogluconate dehydrogenase: gndA (K8M09_09470).
NADP+ => NADPH. beta-D-Glucose 6-phosphate + NADP+ <=> D-Glucono-1,5-lactone 6-phosphate + NADPH + H+ (R02736, EC 1.1.1.363, 1.1.1.49). Catalysed by glucose-6-phosphate 1-dehydrogenase: zwf (K8M09_02130).
L-Ornithine => Putrescine. L-Ornithine <=> Putrescine + CO2 (R00670, EC 4.1.1.17). Catalysed by ornithine decarboxylase: odc2 (K8M09_14040).

Compounds on the reference map, across all species:
NADPH; NADP+; Acetyl-CoA; L-Glutamate; Glycine; Glutathione; Ascorbate; L-Ornithine; L-Cysteine; Glutathione disulfide; Putrescine; L-Amino acid; Spermidine; gamma-L-Glutamyl-L-cysteine; Spermine; RX; Cys-Gly; Cadaverine; 5-Oxoproline; Trypanothione; R-S-Glutathione; Trypanothione disulfide; Bis-gamma-glutamylcystine; (5-L-Glutamyl)-L-amino acid; Dehydroascorbate; S-Substituted L-cysteine; S-Substituted N-acetyl-L-cysteine; R-S-Cysteinylglycine; Glutathionylspermidine; Glutathionylspermine; Bis(glutathionyl)spermine; Bis(glutathionyl)spermine disulfide; Aminopropylcadaverine; Glutathionylaminopropylcadaverine; Homotrypanothione; Homotrypanothione disulfide; Tryparedoxin; Tryparedoxin disulfide

Modules complete in this genome:
Glutathione biosynthesis, glutamate => glutathione (M00118)

Related pathways:
Arginine biosynthesis; Alanine, aspartate and glutamate metabolism; Cysteine and methionine metabolism; Taurine and hypotaurine metabolism; Cyanoamino acid metabolism
